A KEGG organism pathway
Organism: Hydrogenobaculum sp. Y04AAS1 (Prokaryotes > Bacteria > Aquificota > Hydrogenobaculum)
Genes are placed on KEGG's reference pathway by orthology. The organism may not use every step.

Reactions:
  Ubiquinone + NADH + H+ => Ubiquinol + NAD+. Ubiquinone + NADH + H+ + 4 H+ <=> Ubiquinol + NAD+ + 4 H+ (R11945, EC 7.1.1.2). Catalysed by NADH-quinone oxidoreductase subunit A: HY04AAS1_0746, HY04AAS1_0756; NADH-quinone oxidoreductase subunit B: HY04AAS1_0747; NADH-quinone oxidoreductase subunit E: HY04AAS1_0215; NADH-quinone oxidoreductase subunit F: HY04AAS1_0216; NADH-quinone oxidoreductase subunit G: HY04AAS1_0424; NADH-quinone oxidoreductase subunit H: HY04AAS1_0749, HY04AAS1_0758; NADH-quinone oxidoreductase subunit I: HY04AAS1_0750, HY04AAS1_0759; NADH-quinone oxidoreductase subunit J: HY04AAS1_0751, HY04AAS1_0760; NADH-quinone oxidoreductase subunit K: HY04AAS1_0752, HY04AAS1_0761; NADH-quinone oxidoreductase subunit L: HY04AAS1_0753, HY04AAS1_0762, HY04AAS1_1132; NADH-quinone oxidoreductase subunit M: HY04AAS1_0754, HY04AAS1_0763; NADH-quinone oxidoreductase subunit N: HY04AAS1_0755, HY04AAS1_0764; NADH-quinone oxidoreductase subunit C/D: HY04AAS1_0748, HY04AAS1_0757.

Other genes on the map:
  HY04AAS1_0466: Rieske (2Fe-2S) domain protein [K00411; EC 7.1.1.8]
  HY04AAS1_1533: ubiquinol-cytochrome c reductase, iron-sulfur subunit [K00411; EC 7.1.1.8]
  HY04AAS1_1534: Cytochrome b/b6 domain [K00412]
  HY04AAS1_1535: ubiquinol-cytochrome c reductase cytochrome c1 subunit [K00413]
  HY04AAS1_0823: Cytochrome-c oxidase [K00404; EC 7.1.1.9]
  HY04AAS1_0822: cytochrome C oxidase mono-heme subunit/FixO [K00405]
  HY04AAS1_0467: cytochrome bd ubiquinol oxidase subunit I [K00425; EC 7.1.1.7]
  HY04AAS1_0468: cytochrome d ubiquinol oxidase, subunit II [K00426; EC 7.1.1.7]
  HY04AAS1_0318: cytochrome c class I [K08738]
  HY04AAS1_1163: cytochrome c class I [K08738]
  HY04AAS1_1014: ATP synthase F1, alpha subunit [K02111; EC 7.1.2.2, 7.2.2.1]
  HY04AAS1_1021: ATP synthase F1, beta subunit [K02112; EC 7.1.2.2, 7.2.2.1]
  HY04AAS1_1557: ATP synthase F1, gamma subunit [K02115]
  HY04AAS1_1015: ATP synthase F1, delta subunit [K02113]
  HY04AAS1_1087: ATP synthase F1, epsilon subunit [K02114]
  HY04AAS1_0877: ATP synthase F0, A subunit [K02108]
  HY04AAS1_1016: ATP synthase F0 subunit b [K02109]
  HY04AAS1_1017: H+transporting two-sector ATPase B/B' subunit [K02109]
  HY04AAS1_0879: ATP synthase F0, C subunit [K02110]
  HY04AAS1_1374: ATPase, P-type (transporting), HAD superfamily, subfamily IC [K01535; EC 7.1.2.1]
  HY04AAS1_0165: Inorganic diphosphatase [K01507; EC 3.6.1.1]

Name of this pathway: Oxidative phosphorylation - Hydrogenobaculum sp. Y04AAS1
KEGG pathway hya00190
Class: Metabolism > Energy metabolism

Modules complete in this genome:
  NADH:quinone oxidoreductase, prokaryotes (M00144)
  Cytochrome bc1 complex respiratory unit (M00151)
  F-type ATPase, prokaryotes and chloroplasts (M00157)
